One subsystem of Gemmobacter-aquarius (paromita98/RECONSTRUCTION-OF-GENOME-SCALE-METABOLIC-MODEL), a genome-scale metabolic model of Paragemmobacter aquarius: 3 reactions and 2 genes.

1. Retinol:NAD+ oxidoreductase, EC 1.1.1.105
   NAD + Retinol <=> H+ + NADH + Retinal  (cytosol)
   Genes: NZ_CP028918_1_379807_379010

2. retinal:NAD+ oxidoreductase, EC 1.2.1.36
   H2O + NAD + Retinal <=> 2 H+ + NADH + Tretin M  (cytosol)
   Genes: NZ_CP028918_1_473640_475070

3. retinal:NAD+ oxidoreductase, EC 1.2.1.36
   H2O + NAD + 9-cis-Retinal <=> 2 H+ + NADH + 9-cis-Retinoic acid  (cytosol)
   Genes: NZ_CP028918_1_473640_475070

Subsystem: retinoate biosynthesis I